# Selenocompound metabolism - Methylocaldum gracile subsp. desertum
KEGG pathway mgrd00450
Organism: Methylocaldum gracile subsp. desertum (Prokaryotes > Bacteria > other Gammaproteobacteria > Methylocaldum)
Projected from a reference pathway through KEGG orthologs, so not all of it need apply to this organism.
Only part of this genome's gene assignments is listed here.
Class: Metabolism > Metabolism of other amino acids

Reactions
  Selenate => Adenylyl selenate. ATP + Selenate <=> Diphosphate + Adenylyl selenate (R04929, EC 2.7.7.4). Catalysed by sulfate adenylyltransferase subunit 2: cysD (ACR2R6_09230).
